Tyrosine, Tryptophan, and Phenylalanine Metabolism in Liberibacter crescens BT 1
Subsystem of EMBL GEMs Liberibacter crescens BT 1, a genome-scale metabolic model of Liberibacter crescens BT 1. It holds 18 reactions and 14 genes.
The model file names no subsystems; reactions are grouped by the subsystem or pathway that their identifiers have in BiGG, VMH, KEGG or MetaCyc, so a group may be only a fragment of its pathway.

1. 3-deoxy-D-arabino-heptulosonate 7-phosphate synthetase (DDPA), EC 2.5.1.54
   D-Erythrose 4-phosphate + H2O + Phosphoenolpyruvate → 2-Dehydro-3-deoxy-D-arabino-heptonate 7-phosphate + Phosphate  (cytosol)
   Genes: WP_015273155.1

2. 3-dehydroquinate synthase (DHQS), EC 4.2.3.4
   2-Dehydro-3-deoxy-D-arabino-heptonate 7-phosphate → 3-Dehydroquinate + Phosphate  (cytosol)
   Genes: WP_015273549.1

3. 3-dehydroquinate dehydratase, irreversible (DHQTi), EC 4.2.1.10
   3-Dehydroquinate → 3-Dehydroshikimate + H2O  (cytosol)
   Genes: WP_015272439.1

4. Shikimate dehydrogenase (SHK3Dr), EC 1.1.1.282
   3-Dehydroshikimate + H+ + Nicotinamide adenine dinucleotide phosphate - reduced ⇌ Nicotinamide adenine dinucleotide phosphate + Shikimate  (cytosol)
   Genes: WP_041770828.1

5. Shikimate kinase (SHKK), EC 2.7.1.71
   ATP + Shikimate → ADP + H+ + Shikimate 5-phosphate  (cytosol)
   Genes: WP_015273550.1

6. 3-phosphoshikimate 1-carboxyvinyltransferase (PSCVT), EC 2.5.1.19
   Phosphoenolpyruvate + Shikimate 5-phosphate ⇌ 5-O-(1-Carboxyvinyl)-3-phosphoshikimate + Phosphate  (cytosol)
   Genes: WP_015272530.1

7. Chorismate synthase (CHORS), EC 4.2.3.5
   5-O-(1-Carboxyvinyl)-3-phosphoshikimate → Chorismate + Phosphate  (cytosol)

8. Anthranilate synthase (ANS), EC 4.1.3.27
   Chorismate + L-Glutamine → Anthranilate + L-Glutamate + H+ + Pyruvate  (cytosol)
   Genes: WP_015273727.1 and WP_015273729.1

9. Anthranilate phosphoribosyltransferase (ANPRT), EC 2.4.2.18
   Anthranilate + 5-Phospho-alpha-D-ribose 1-diphosphate → Diphosphate + N-(5-Phospho-D-ribosyl)anthranilate  (cytosol)
   Genes: WP_015273727.1

10. Phosphoribosylanthranilate isomerase (irreversible) (PRAIi), EC 5.3.1.24
   N-(5-Phospho-D-ribosyl)anthranilate → 1-(2-Carboxyphenylamino)-1-deoxy-D-ribulose 5-phosphate  (cytosol)
   Genes: WP_015273726.1

11. Indole-3-glycerol-phosphate synthase (IGPS), EC 4.1.1.48
   1-(2-Carboxyphenylamino)-1-deoxy-D-ribulose 5-phosphate + H+ → C'-(3-Indolyl)-glycerol 3-phosphate + CO2 + H2O  (cytosol)
   Genes: WP_015273726.1

12. Tryptophan synthase (indoleglycerol phosphate) (TRPS1), EC 4.2.1.20
   C'-(3-Indolyl)-glycerol 3-phosphate + L-Serine → Glyceraldehyde 3-phosphate + H2O + L-Tryptophan  (cytosol)

13. Phenylalanine transaminase (PHETA1), EC 2.6.1.9
   2-Oxoglutarate + L-Phenylalanine ⇌ L-Glutamate + Phenylpyruvate  (cytosol)
   Genes: WP_015273542.1 or WP_015273572.1 or WP_015273767.1

14. Tyrosine transaminase (TYRTA), EC 2.6.1.1, 2.6.1.5, 2.6.1.57
   2-Oxoglutarate + L-Tyrosine ⇌ 3-(4-Hydroxyphenyl)pyruvate + L-Glutamate  (cytosol)
   Genes: WP_015273542.1 or WP_015273572.1 or WP_015273767.1

15. Chorismate mutase (CHORM), EC 5.4.99.5
   Chorismate → Prephenate  (cytosol)

16. Prephenate dehydrogenase (PPND), EC 1.3.1.12
   Nicotinamide adenine dinucleotide + Prephenate → 3-(4-Hydroxyphenyl)pyruvate + CO2 + Nicotinamide adenine dinucleotide - reduced  (cytosol)
   Genes: WP_015272530.1 or WP_015273541.1

17. Prephenate dehydratase (PPNDH), EC 4.2.1.91
   H+ + Prephenate → CO2 + H2O + Phenylpyruvate  (cytosol)
   Genes: WP_015272474.1

18. Indole 3 pyruvate decarboxylase (INDPYRD), EC 4.1.1.74
   H+ + Indolepyruvate ⇌ CO2 + Indole 3 acetaldehyde  (cytosol)

Genes: WP_015273727.1, WP_015273729.1, WP_015273155.1, WP_015273549.1, WP_015272439.1, WP_015273726.1, WP_015273542.1, WP_015273572.1, WP_015273767.1, WP_015272530.1, WP_015273541.1, WP_015272474.1, WP_041770828.1, WP_015273550.1